Pathway: DNA replication - Streptomyces platensis
KEGG pathway spla03030
Organism: Streptomyces platensis (Prokaryotes > Bacteria > Actinomycetota > Streptomyces)
Genes are placed on KEGG's reference pathway by orthology. The organism may not use every step.
Only part of this genome's gene assignments is listed here.
Class: Genetic Information Processing > Replication and repair

A complex network of interacting proteins and enzymes is required for DNA replication. Generally, DNA replication follows a multistep enzymatic pathway. At the DNA replication fork, a DNA helicase (DnaB or MCM complex) precedes the DNA synthetic machinery and unwinds the duplex parental DNA in cooperation with the SSB or RPA. On the leading strand, replication occurs continuously in a 5 to 3 direction, whereas on the lagging strand, DNA replication occurs discontinuously by synthesis and joining of short Okazaki fragments. In prokaryotes, the leading strand replication apparatus consists of a DNA polymerase (pol III core), a sliding clamp (beta), and a clamp loader (gamma delta complex). The DNA primase (DnaG) is needed to form RNA primers. Normally, during replication of the lagging-strand DNA template, an RNA primer is removed either by an RNase H or by the 5 to 3 exonuclease activity of DNA pol I, and the DNA ligase joins the Okazaki fragments. In eukaryotes, three DNA polymerases (alpha, delta, and epsilon) have been identified. DNA primase forms a permanent complex with DNA polymerase alpha. PCNA and RFC function as a clamp and a clamp loader. FEN 1 and RNase H1 remove the RNA from the Okazaki fragments and DNA ligase I joins the DNA.

## Genes
  ligA (CP981_27300): NAD-dependent DNA ligase LigA [K01972; EC 6.5.1.2]
  dnaB (CP981_19805): replicative DNA helicase [K02314; EC 5.6.2.3]
  CP981_12570: DNA primase [K02316; EC 2.7.7.101]
  polA (CP981_09850): DNA polymerase I [K02335; EC 2.7.7.7]
  CP981_10220: DNA polymerase III subunit alpha [K02337; EC 2.7.7.7]
  CP981_30010: DNA polymerase III subunit alpha [K02337; EC 2.7.7.7]
  CP981_19620: DNA polymerase III subunit beta [K02338; EC 2.7.7.7]
  holA (CP981_13180): DNA polymerase III subunit delta [K02340; EC 2.7.7.7]
  CP981_21510: DNA polymerase III subunit delta' [K02341; EC 2.7.7.7]
  CP981_07330: 3'-5' exonuclease [K02342; EC 2.7.7.7]
  CP981_09185: DEDDh family exonuclease [K02342; EC 2.7.7.7]
  CP981_29915: 3'-5' exonuclease [K02342; EC 2.7.7.7]
  CP981_21060: DNA polymerase III subunit gamma and tau [K02343; EC 2.7.7.7]
  ssb (CP981_19780): single-strand DNA-binding protein [K03111]
  CP981_36185: ribonuclease HI [K03469; EC 3.1.26.4]
  CP981_28725: ribonuclease HII [K03470; EC 3.1.26.4]
  CP981_11610: bifunctional RNase H/acid phosphatase [K22316; EC 3.1.26.4, 3.1.3.73]
